Organism: Olea europaea
Source: MapMan bin assignment (PLAZA 5.0)

Membrane-associated (3):
Oeu028413.2, Oeu038756.1, Oeu057175.3

Subgroup 2 (1):
Oeu063902.1

MapMan bin: Nucleotide metabolism > purines > GMP biosynthesis > AMP deaminase activities
Identifier: 6.1.2.1
Parent bin: Nucleotide metabolism > purines > GMP biosynthesis
Child terms with annotated genes: Nucleotide metabolism > purines > GMP biosynthesis > AMP deaminase activities > membrane-associated AMP deaminase (FAC1) (3); Nucleotide metabolism > purines > GMP biosynthesis > AMP deaminase activities > N6-methylated-AMP deaminase (MAPDA/ADAL) (1)
